Biosynthesis of unsaturated fatty acids - Mangifera indica (mango)
KEGG pathway minc01040
Organism: Mangifera indica (mango) (Eukaryotes > Plants > Eudicots > Sumac family)
Projected from a reference pathway through KEGG orthologs, so not all of it need apply to this organism.
Class: Metabolism > Lipid metabolism

beta-Oxidation, peroxisome, VLCFA (module M00861, partly present):
1) (6Z,9Z,12Z,15Z,18Z,21Z)-Tetracosahexaenoyl-CoA => (2E,6Z,9Z,12Z,15Z,18Z,21Z)-Tetracosaheptaenoyl-CoA. (6Z,9Z,12Z,15Z,18Z,21Z)-Tetracosahexaenoyl-CoA + Oxygen <=> (2E,6Z,9Z,12Z,15Z,18Z,21Z)-Tetracosaheptaenoyl-CoA + Hydrogen peroxide (R07934, EC 1.3.3.6). Catalysed by acyl-CoA oxidase: 123196764, 123197023, 123199065, 123211250, 123228072.
2) (2E,6Z,9Z,12Z,15Z,18Z,21Z)-Tetracosaheptaenoyl-CoA => (3R,6Z,9Z,12Z,15Z,18Z,21Z)-3-Hydroxytetracosahexaenoyl-CoA. Reaction R07935. No gene is listed for this step.
3) (3R,6Z,9Z,12Z,15Z,18Z,21Z)-3-Hydroxytetracosahexaenoyl-CoA => (6Z,9Z,12Z,15Z,18Z,21Z)-3-Oxotetracosahexaenoyl-CoA. Reaction R07936. No gene is listed for this step.
4) (6Z,9Z,12Z,15Z,18Z,21Z)-3-Oxotetracosahexaenoyl-CoA => (4Z,7Z,10Z,13Z,16Z,19Z)-Docosahexaenoyl-CoA. (4Z,7Z,10Z,13Z,16Z,19Z)-Docosahexaenoyl-CoA + Acetyl-CoA <=> CoA + (6Z,9Z,12Z,15Z,18Z,21Z)-3-Oxotetracosahexaenoyl-CoA (R07937, EC 2.3.1.16). Catalysed by acetyl-CoA acyltransferase 1: 123215484, 123220748.
5) New starting compound: (6Z,9Z,12Z,15Z,18Z)-Tetracosapentaenoyl-CoA => (2E,6Z,9Z,12Z,15Z,18Z)-Tetracosahexaenoyl-CoA. (6Z,9Z,12Z,15Z,18Z)-Tetracosapentaenoyl-CoA + Oxygen <=> (2E,6Z,9Z,12Z,15Z,18Z)-Tetracosahexaenoyl-CoA + Hydrogen peroxide (R07950, EC 1.3.3.6). Catalysed by acyl-CoA oxidase: 123196764, 123197023, 123199065, 123211250, 123228072.
6) (2E,6Z,9Z,12Z,15Z,18Z)-Tetracosahexaenoyl-CoA => (3R,6Z,9Z,12Z,15Z,18Z)-3-Hydroxytetracosapentaenoyl-CoA. Reaction R07951. No gene is listed for this step.
7) (3R,6Z,9Z,12Z,15Z,18Z)-3-Hydroxytetracosapentaenoyl-CoA => (6Z,9Z,12Z,15Z,18Z)-3-Oxotetracosapentaenoyl-CoA. Reaction R07952. No gene is listed for this step.
8) (6Z,9Z,12Z,15Z,18Z)-3-Oxotetracosapentaenoyl-CoA => (4Z,7Z,10Z,13Z,16Z)-Docosapentaenoyl-CoA. (4Z,7Z,10Z,13Z,16Z)-Docosapentaenoyl-CoA + Acetyl-CoA <=> CoA + (6Z,9Z,12Z,15Z,18Z)-3-Oxotetracosapentaenoyl-CoA (R07953, EC 2.3.1.16). Catalysed by acetyl-CoA acyltransferase 1: 123215484, 123220748.

Further reactions:
- (4Z,7Z,10Z,13Z,16Z,19Z)-Docosahexaenoyl-CoA => (4Z,7Z,10Z,13Z,16Z,19Z)-Docosahexaenoic acid. (4Z,7Z,10Z,13Z,16Z,19Z)-Docosahexaenoyl-CoA + H2O <=> CoA + (4Z,7Z,10Z,13Z,16Z,19Z)-Docosahexaenoic acid (R08180, EC 3.1.2.2). Catalysed by acyl-coenzyme A thioesterase 1/2/4: 123217570, 123223118.
- Palmitoyl-CoA => Hexadecanoic acid. Palmitoyl-CoA + H2O <=> CoA + Hexadecanoic acid (R01274, EC 3.1.2.2). Catalysed by acyl-coenzyme A thioesterase 1/2/4: 123217570, 123223118.
- Octadecanoyl-[acyl-carrier protein] => Oleoyl-[acyl-carrier protein]. Octadecanoyl-[acyl-carrier protein] + 2 Reduced ferredoxin + Oxygen + 2 H+ <=> Oleoyl-[acyl-carrier protein] + 2 Oxidized ferredoxin + 2 H2O (R03370, EC 1.14.19.2). Catalysed by acyl-[acyl-carrier protein] desaturase: 123196392, 123207809, 123220070, 123220076, 123220173, 123220356, 123220394, 123229050.
- 3-Oxostearoyl-CoA + NADPH + H+ => NADP+ + 3-Hydroxyoctadecanoyl-CoA. 3-Oxostearoyl-CoA + NADPH + H+ <=> 3-Hydroxyoctadecanoyl-CoA + NADP+ (R07759, EC 1.1.1.330). Catalysed by 17beta-estradiol 17-dehydrogenase / very-long-chain 3-oxoacyl-CoA reductase: 123214104, 123214105, 123214106, 123214107, 123214767.
- 3-Hydroxyoctadecanoyl-CoA => (2E)-Octadecenoyl-CoA. 3-Hydroxyoctadecanoyl-CoA <=> (2E)-Octadecenoyl-CoA + H2O (R07760, EC 4.2.1.134). Catalysed by very-long-chain (3R)-3-hydroxyacyl-CoA dehydratase: 123199662, 123211573, 123225139.
- NADPH + H+ + (2E)-Octadecenoyl-CoA => Stearoyl-CoA. (2E)-Octadecenoyl-CoA + NADPH + H+ <=> Stearoyl-CoA + NADP+ (R07761, EC 1.3.1.93). Catalysed by very-long-chain enoyl-CoA reductase: 123192664, 123228367.
- Oleoyl-CoA => (9Z)-Octadecenoic acid. Oleoyl-CoA + H2O <=> CoA + (9Z)-Octadecenoic acid (R08176, EC 3.1.2.2). Catalysed by acyl-coenzyme A thioesterase 1/2/4: 123217570, 123223118.
- Links Oleoyl-CoA and Linoleoyl-CoA. Oleoyl-CoA + 2 Ferrocytochrome b5 + Oxygen + 2 H+ <=> Linoleoyl-CoA + 2 Ferricytochrome b5 + 2 H2O (R11043, EC 1.14.19.6). Catalysed by omega-6 fatty acid desaturase / acyl-lipid omega-6 desaturase (Delta-12 desaturase): 123198158, 123214921, 123225237, 123228010.
- gamma-Linolenoyl-CoA => (6Z,9Z,12Z)-Octadecatrienoic acid. gamma-Linolenoyl-CoA + H2O <=> CoA + (6Z,9Z,12Z)-Octadecatrienoic acid (R08181, EC 3.1.2.2). Catalysed by acyl-coenzyme A thioesterase 1/2/4: 123217570, 123223118.
- Linoleoyl-CoA => Linoleate. Linoleoyl-CoA + H2O <=> CoA + Linoleate (R08177, EC 3.1.2.2). Catalysed by acyl-coenzyme A thioesterase 1/2/4: 123217570, 123223118.
- (9Z,12Z,15Z)-Octadecatrienoyl-CoA => (9Z,12Z,15Z)-Octadecatrienoic acid. (9Z,12Z,15Z)-Octadecatrienoyl-CoA + H2O <=> CoA + (9Z,12Z,15Z)-Octadecatrienoic acid (R08178, EC 3.1.2.2). Catalysed by acyl-coenzyme A thioesterase 1/2/4: 123217570, 123223118.
- Stearoyl-CoA => Octadecanoic acid. Stearoyl-CoA + H2O <=> CoA + Octadecanoic acid (R08174, EC 3.1.2.2). Catalysed by acyl-coenzyme A thioesterase 1/2/4: 123217570, 123223118.
- Eicosanoyl-CoA => Icosanoic acid. Eicosanoyl-CoA + H2O <=> CoA + Icosanoic acid (R08175, EC 3.1.2.2). Catalysed by acyl-coenzyme A thioesterase 1/2/4: 123217570, 123223118.
- (5Z,8Z,11Z,14Z,17Z)-Icosapentaenoyl-CoA => (5Z,8Z,11Z,14Z,17Z)-Icosapentaenoic acid. (5Z,8Z,11Z,14Z,17Z)-Icosapentaenoyl-CoA + H2O <=> CoA + (5Z,8Z,11Z,14Z,17Z)-Icosapentaenoic acid (R08179, EC 3.1.2.2). Catalysed by acyl-coenzyme A thioesterase 1/2/4: 123217570, 123223118.
- 8,11,14-Eicosatrienoyl-CoA => Dihomo-gamma-linolenate. 8,11,14-Eicosatrienoyl-CoA + H2O <=> CoA + Dihomo-gamma-linolenate (R08182, EC 3.1.2.2). Catalysed by acyl-coenzyme A thioesterase 1/2/4: 123217570, 123223118.
- Arachidonyl-CoA => Arachidonate. Arachidonyl-CoA + H2O <=> CoA + Arachidonate (R08183, EC 3.1.2.2). Catalysed by acyl-coenzyme A thioesterase 1/2/4: 123217570, 123223118.

Modules complete in this genome:
- Fatty acid elongation in endoplasmic reticulum (M00415)
